One subsystem of EMBL GEMs Sphingomonas hankookensis CN3, a genome-scale metabolic model of Sphingomonas hankookensis CN3: 20 reactions and 24 genes.
The model file names no subsystems; reactions are grouped by the subsystem or pathway that their identifiers have in BiGG, VMH, KEGG or MetaCyc, so a group may be only a fragment of its pathway.

1. Adenylosuccinate synthase, EC 6.3.4.4
   L-Aspartate + GTP + IMP → N6-(1,2-Dicarboxyethyl)-AMP + GDP + 2 H+ + Phosphate  (cytosol)
   Genes: WP_066689707.1

2. Adenylsuccinate lyase, EC 4.3.2.2
   N6-(1,2-Dicarboxyethyl)-AMP ⇌ AMP + Fumarate  (cytosol)
   Genes: WP_066693307.1

3. Adenylosuccinate lyase, EC 4.3.2.2
   (S)-2-[5-Amino-1-(5-phospho-D-ribosyl)imidazole-4-carboxamido]succinate ⇌ 5-Amino-1-(5-Phospho-D-ribosyl)imidazole-4-carboxamide + Fumarate  (cytosol)
   Genes: WP_066693307.1

4. Phosphoribosylaminoimidazolecarboxamide formyltransferase, EC 2.1.2.3
   10-Formyltetrahydrofolate + 5-Amino-1-(5-Phospho-D-ribosyl)imidazole-4-carboxamide ⇌ 5-Formamido-1-(5-phospho-D-ribosyl)imidazole-4-carboxamide + 5,6,7,8-Tetrahydrofolate  (cytosol)
   Genes: WP_066690022.1

5. IMP cyclohydrolase, EC 3.5.4.10
   H2O + IMP ⇌ 5-Formamido-1-(5-phospho-D-ribosyl)imidazole-4-carboxamide  (cytosol)
   Genes: WP_066690022.1

6. Phosphoribosylglycinamide formyltransferase, EC 2.1.2.2
   10-Formyltetrahydrofolate + N1-(5-Phospho-D-ribosyl)glycinamide ⇌ N2-Formyl-N1-(5-phospho-D-ribosyl)glycinamide + H+ + 5,6,7,8-Tetrahydrofolate  (cytosol)
   Genes: WP_084401233.1

7. Phosphoribosylformylglycinamidine synthase, EC 6.3.5.3
   ATP + N2-Formyl-N1-(5-phospho-D-ribosyl)glycinamide + L-Glutamine + H2O → ADP + 2-(Formamido)-N1-(5-phospho-D-ribosyl)acetamidine + L-Glutamate + H+ + Phosphate  (cytosol)
   Genes: WP_066688859.1

8. Phosphoribosylaminoimidazole synthase, EC 6.3.3.1
   ATP + 2-(Formamido)-N1-(5-phospho-D-ribosyl)acetamidine → ADP + 5-amino-1-(5-phospho-D-ribosyl)imidazole + 2 H+ + Phosphate  (cytosol)
   Genes: WP_066687862.1

9. Aspartate carbamoyltransferase, EC 2.1.3.2
   L-Aspartate + Carbamoyl phosphate → N-Carbamoyl-L-aspartate + H+ + Phosphate  (cytosol)
   Genes: WP_066689830.1

10. Dihydroorotase, EC 3.5.2.3
   (S)-Dihydroorotate + H2O ⇌ N-Carbamoyl-L-aspartate + H+  (cytosol)
   Genes: WP_066688811.1 or WP_066689373.1 or WP_066689721.1 or WP_066689829.1 or WP_066690140.1

11. CTP synthase (glutamine), EC 6.3.4.2
   ATP + L-Glutamine + H2O + UTP → ADP + CTP + L-Glutamate + 2 H+ + Phosphate  (cytosol)
   Genes: WP_066689128.1

12. Dihydoorotic acid dehydrogenase  irreversible, EC 1.3.99.11
   (S)-Dihydroorotate + O2 → Hydrogen peroxide + Orotate  (cytosol)
   Genes: WP_066693376.1

13. Orotate phosphoribosyltransferase, EC 2.4.2.10
   Orotidine 5'-phosphate + Diphosphate ⇌ Orotate + 5-Phospho-alpha-D-ribose 1-diphosphate  (cytosol)
   Genes: WP_066688920.1

14. Glutamine phosphoribosyldiphosphate amidotransferase, EC 2.4.2.14
   L-Glutamine + H2O + 5-Phospho-alpha-D-ribose 1-diphosphate → L-Glutamate + Diphosphate + 5-Phospho-beta-D-ribosylamine  (cytosol)
   Genes: WP_066687191.1 or WP_066688558.1

15. Phosphoribosylglycinamide synthase, EC 6.3.4.13
   ATP + Glycine + 5-Phospho-beta-D-ribosylamine ⇌ ADP + N1-(5-Phospho-D-ribosyl)glycinamide + H+ + Phosphate  (cytosol)
   Genes: WP_066687862.1 or WP_066688516.1

16. IMP dehydrogenase, EC 1.1.1.205
   H2O + IMP + Nicotinamide adenine dinucleotide → H+ + Nicotinamide adenine dinucleotide - reduced + Xanthosine 5'-phosphate  (cytosol)
   Genes: WP_066687836.1 or WP_066693016.1

17. GMP synthase, EC 6.3.5.2
   ATP + Ammonium + Xanthosine 5'-phosphate → AMP + GMP + 2 H+ + Diphosphate  (cytosol)
   Genes: WP_066689610.1 or WP_066694230.1

18. GMP synthase, EC 6.3.5.2
   ATP + L-Glutamine + H2O + Xanthosine 5'-phosphate → AMP + L-Glutamate + GMP + 2 H+ + Diphosphate  (cytosol)
   Genes: WP_066689610.1 or WP_066694230.1

19. Orotidine-5'-phosphate decarboxylase, EC 4.1.1.23
   H+ + Orotidine 5'-phosphate → CO2 + UMP  (cytosol)
   Genes: WP_066686725.1

20. Phosphoribosylaminoimidazolesuccinocarboxamide synthase, EC 6.3.2.6
   5-amino-1-(5-phospho-D-ribosyl)imidazole-4-carboxylate + L-Aspartate + ATP → (S)-2-[5-Amino-1-(5-phospho-D-ribosyl)imidazole-4-carboxamido]succinate + ADP + H+ + Phosphate  (cytosol)
   Genes: WP_066687427.1

Subsystem: Purine and Pyrimidine Biosynthesis